# Protein modification > phosphorylation > TKL protein kinase superfamily > protein kinase (DUF26)

Organism: Gossypium hirsutum
Source: MapMan bin assignment (PLAZA 5.0)

Genes assigned to this bin (75):
Gohir.A10G102900, Gohir.A09G069900, Gohir.A06G120304, Gohir.A05G313400, Gohir.D12G148800, Gohir.D05G355900, Gohir.A06G144800, Gohir.A06G121300, Gohir.D08G045966, Gohir.A01G013200, Gohir.D06G150600, Gohir.D10G016550, Gohir.D06G212650, Gohir.A09G070100, Gohir.A12G144000, Gohir.A12G144200, Gohir.A06G145500, Gohir.D06G125000, Gohir.A10G015900, Gohir.D07G228700, Gohir.D06G150700, Gohir.D05G314800, Gohir.D10G015900, Gohir.D02G140850, Gohir.A12G144100,
Gohir.D09G070200, Gohir.A07G222000, Gohir.D02G140600, Gohir.D06G125500, Gohir.A06G120300, Gohir.D10G016000, Gohir.A09G069800, Gohir.A09G171100, Gohir.D10G016201, Gohir.D10G015800, Gohir.D06G125400, Gohir.A05G167950, Gohir.A06G145300, Gohir.D02G140666, Gohir.D09G069800, Gohir.A10G016400, Gohir.D05G114900, Gohir.A06G120100, Gohir.D02G140500, Gohir.D10G087000, Gohir.D06G151100, Gohir.A10G102800, Gohir.A11G000900, Gohir.D09G069966, Gohir.D05G115000,
Gohir.A06G145100, Gohir.D09G069900, Gohir.D11G000500, Gohir.D09G069700, Gohir.A06G208400, Gohir.D09G166800, Gohir.D02G140800, Gohir.D06G125600, Gohir.D10G087100, Gohir.D06G150800, Gohir.D06G212700, Gohir.D06G125200, Gohir.A06G145400, Gohir.D10G016500, Gohir.D06G124000, Gohir.D09G068500, Gohir.D12G148700, Gohir.A06G120200, Gohir.A06G121302, Gohir.D02G140950, Gohir.D09G070100, Gohir.A05G114600, Gohir.D05G314900, Gohir.D02G140900, Gohir.A10G015800

Identifier: 18.4.1.17
Parent bin: Protein modification > phosphorylation > TKL protein kinase superfamily
